Isopentenyl diphosphate biosynthesis via DXP pathway in Halomonas huangheensis

Class: Isoprenoid biosynthesis. Proteins placed by automatic annotation (unreviewed entries).

Sub-pathway: isopentenyl diphosphate from 1-deoxy-D-xylulose 5-phosphate
Step 1 of 6: 1-deoxy-D-xylulose-5-phosphate reductoisomerase (EC 1.1.1.267). Genes: dxr (BJB45_01260, W1N492)
  2-C-methyl-D-erythritol 4-phosphate + NADP(+) = 1-deoxy-D-xylulose 5-phosphate + NADPH + H(+) [RHEA:13717]
Step 2 of 6: 2-C-methyl-D-erythritol 4-phosphate cytidylyltransferase (EC 2.7.7.60). Genes: ispD (BJB45_03065, W1N5A5)
  2-C-methyl-D-erythritol 4-phosphate + CTP + H(+) = 4-CDP-2-C-methyl-D-erythritol + diphosphate [RHEA:13429]
Step 3 of 6: 4-(cytidine 5'-diphospho)-2-C-methyl-D-erythritol kinase (EC 2.7.1.148). Genes: ispE (BJB45_17485, W1NC60)
  4-CDP-2-C-methyl-D-erythritol + ATP = 4-CDP-2-C-methyl-D-erythritol 2-phosphate + ADP + H(+) [RHEA:18437]
Step 4 of 6: 2-C-methyl-D-erythritol 2,4-cyclodiphosphate synthase (EC 4.6.1.12). Genes: ispF (BJB45_03070, W1N4M3)
  4-CDP-2-C-methyl-D-erythritol 2-phosphate = 2-C-methyl-D-erythritol 2,4-cyclic diphosphate + CMP [RHEA:23864]
Step 5 of 6: (E)-4-hydroxy-3-methylbut-2-enyl-diphosphate synthase (flavodoxin) (EC 1.17.7.3). Genes: ispG (BJB45_10700, W1NA46)
  (2E)-4-hydroxy-3-methylbut-2-enyl diphosphate + oxidized [flavodoxin] + H2O + 2 H(+) = 2-C-methyl-D-erythritol 2,4-cyclic diphosphate + reduced [flavodoxin] [RHEA:43604]
Step 6 of 6: 4-hydroxy-3-methylbut-2-enyl diphosphate reductase (EC 1.17.7.4). Genes: ispH (BJB45_00830, W1N409)
  dimethylallyl diphosphate + 2 oxidized [2Fe-2S]-[ferredoxin] + H2O = (2E)-4-hydroxy-3-methylbut-2-enyl diphosphate + 2 reduced [2Fe-2S]-[ferredoxin] + 2 H(+) [RHEA:24825]
  isopentenyl diphosphate + 2 oxidized [2Fe-2S]-[ferredoxin] + H2O = (2E)-4-hydroxy-3-methylbut-2-enyl diphosphate + 2 reduced [2Fe-2S]-[ferredoxin] + 2 H(+) [RHEA:24488]
